A KEGG organism pathway
Organism: Celeribacter ethanolicus (Prokaryotes > Bacteria > Alphaproteobacteria > Celeribacter)
The steps and any description are KEGG's general ones. This genome's genes are matched to them by orthology.

Genes
CEW89_15240: DNA-directed RNA polymerase subunit alpha [K03040; EC 2.7.7.6]
rpoB (CEW89_15020): DNA-directed RNA polymerase subunit beta [K03043; EC 2.7.7.6]
rpoC (CEW89_15025): DNA-directed RNA polymerase subunit beta' [K03046; EC 2.7.7.6]
rpoZ (CEW89_02360): DNA-directed RNA polymerase subunit omega [K03060; EC 2.7.7.6]
CEW89_14790: DNA-directed RNA polymerase subunit omega [K03060; EC 2.7.7.6]

This pathway is RNA polymerase - Celeribacter ethanolicus.
KEGG pathway ceh03020
Class: Genetic Information Processing > Transcription
